Transport, extracellular in Domibacillus aminovorans DSM 4337
Subsystem of EMBL GEMs Domibacillus aminovorans DSM 4337, a genome-scale metabolic model of Domibacillus aminovorans DSM 4337. It holds 34 reactions and 28 genes.
The model file names no subsystems; reactions are grouped by the subsystem or pathway that their identifiers have in BiGG, VMH, KEGG or MetaCyc, so a group may be only a fragment of its pathway.

1. Acetaldehyde reversible transport (ACALDt)
   Acetaldehyde [extracellular space] <=> Acetaldehyde [cytosol]
   Genes: none (spontaneous)

2. 2 oxoglutarate reversible transport via symport (AKGt2r)
   2-Oxoglutarate [extracellular space] + H+ [extracellular space] <=> 2-Oxoglutarate [cytosol] + H+ [cytosol]
   Genes: WP_018394958.1

3. L alanine reversible transport via proton symport (ALAt2r)
   L-Alanine [extracellular space] + H+ [extracellular space] <=> L-Alanine [cytosol] + H+ [cytosol]
   Genes: WP_063975452.1

4. Alanine-Sodium symporter (ALAt4)
   L-Alanine [extracellular space] + Sodium [extracellular space] => L-Alanine [cytosol] + Sodium [cytosol]
   Genes: WP_063975452.1

5. D arabinose reversible transport (ARAB_Dt)
   D Arabinose [extracellular space] <=> D Arabinose [cytosol]

6. L arganine reversible transport via proton symport (ARGt2r)
   L-Arginine [extracellular space] + H+ [extracellular space] => L-Arginine [cytosol] + H+ [cytosol]
   Genes: WP_018394501.1 or WP_063975237.1

7. Lysine/Cadaverine antiporter (CADVt)
   1,5-Diaminopentane [cytosol] + H+ [extracellular space] + L-Lysine [extracellular space] => H+ [cytosol] + L-Lysine [cytosol] + 1,5-Diaminopentane [extracellular space]

8. Choline transport via proton symport (CHLt2)
   Choline [extracellular space] + H+ [extracellular space] <=> Choline [cytosol] + H+ [cytosol]

9. CO2 transporter via diffusion (CO2t)
   CO2 [extracellular space] <=> CO2 [cytosol]
   Genes: none (spontaneous)

10. Cytidine transport in via sodium symport (CYTDt4)
   Cytidine [extracellular space] + Sodium [extracellular space] => Cytidine [cytosol] + Sodium [cytosol]
   Genes: WP_063974827.1

11. Deoxyadenosine transport in via proton symport (DADNt2)
   Deoxyadenosine [extracellular space] + H+ [extracellular space] => Deoxyadenosine [cytosol] + H+ [cytosol]
   Genes: WP_063974532.1

12. Deoxycytidine transport in via proton symport (DCYTt2)
   Deoxycytidine [extracellular space] + H+ [extracellular space] => Deoxycytidine [cytosol] + H+ [cytosol]
   Genes: WP_018393598.1 or WP_063974532.1

13. Deoxyribose transport via ABC system (DRIBabc)
   ATP [cytosol] + H2O [cytosol] + Deoxyribose [extracellular space] => ADP [cytosol] + H+ [cytosol] + Phosphate [cytosol] + Deoxyribose [cytosol]

14. Deoxyuridine transport in via proton symport (DURIt2)
   Deoxyuridine [extracellular space] + H+ [extracellular space] => Deoxyuridine [cytosol] + H+ [cytosol]
   Genes: WP_063974532.1

15. Glycine reversible transport via proton symport (GLYt2r)
   Glycine [extracellular space] + H+ [extracellular space] <=> Glycine [cytosol] + H+ [cytosol]
   Genes: WP_063974767.1 or WP_063975452.1

16. Guanine reversible transport via proton symport (GUAt2r)
   Guanine [extracellular space] + H+ [extracellular space] => Guanine [cytosol] + H+ [cytosol]
   Genes: WP_034289937.1

17. H2O transport via diffusion (H2Ot)
   H2O [extracellular space] <=> H2O [cytosol]
   Genes: none (spontaneous)

18. H2St
   Hydrogen sulfide [extracellular space] <=> Hydrogen sulfide [cytosol]
   Genes: none (spontaneous)

19. Hypoxanthine reversible transport via proton symport (HXANt2r)
   H+ [extracellular space] + Hypoxanthine [extracellular space] => H+ [cytosol] + Hypoxanthine [cytosol]
   Genes: WP_034289937.1

20. Indole transport via proton symport, reversible (INDOLEt2r)
   H+ [extracellular space] + Indole [extracellular space] <=> H+ [cytosol] + Indole [cytosol]

21. Potassium reversible transport  via proton symport (Kt2r)
   H+ [extracellular space] + Potassium [extracellular space] => H+ [cytosol] + Potassium [cytosol]
   Genes: WP_018392207.1 or WP_018393721.1 or (WP_018392207.1 and WP_026221645.1) or (WP_063974433.1 and WP_063974434.1)

22. Sodium proton antiporter  HNA is 11 (NAt3_1)
   Sodium [cytosol] + H+ [extracellular space] => H+ [cytosol] + Sodium [extracellular space]
   Genes: WP_018394256.1 or WP_018394257.1 or WP_018394260.1 or WP_018394261.1 or WP_018394262.1 or WP_063974626.1 or WP_063974627.1

23. Sodium proton antiporter (H:NA is 1.5) (NAt3_15)
   2 Sodium [cytosol] + 3 H+ [extracellular space] => 3 H+ [cytosol] + 2 Sodium [extracellular space]
   Genes: WP_063974628.1

24. Ammonia reversible transport (NH4t)
   Ammonium [extracellular space] <=> Ammonium [cytosol]
   Genes: WP_063974976.1 (can also be spontaneous)

25. NO transport (diffusion) (NOt)
   Nitric oxide [extracellular space] <=> Nitric oxide [cytosol]

26. O2 transport  diffusion (O2t)
   O2 [extracellular space] <=> O2 [cytosol]
   Genes: none (spontaneous)

27. Phosphate reversible transport via symport (PIt2r)
   H+ [extracellular space] + Phosphate [extracellular space] <=> H+ [cytosol] + Phosphate [cytosol]
   Genes: WP_018395755.1

28. L proline reversible transport via proton symport (PROt2r)
   H+ [extracellular space] + L-Proline [extracellular space] <=> H+ [cytosol] + L-Proline [cytosol]
   Genes: WP_018392889.1 or WP_094777251.1

29. Spermidine transport out via proton antiport (SPMDt3)
   Spermidine [cytosol] + H+ [extracellular space] => H+ [cytosol] + Spermidine [extracellular space]
   Genes: WP_063974615.1

30. Thymidine transport in via sodium symport (THMDt4)
   Sodium [extracellular space] + Thymidine [extracellular space] => Sodium [cytosol] + Thymidine [cytosol]
   Genes: WP_063974827.1

31. Thiamine transport in via proton symport (THMt2)
   H+ [extracellular space] + Thiamin [extracellular space] => H+ [cytosol] + Thiamin [cytosol]

32. Urea transport via facilitate diffusion (UREAt)
   Urea [extracellular space] <=> Urea [cytosol]
   Genes: WP_063975606.1

33. Uridine transport in via proton symport (URIt2)
   H+ [extracellular space] + Uridine [extracellular space] => H+ [cytosol] + Uridine [cytosol]
   Genes: WP_018393598.1 or WP_063974532.1

34. Uridine transport in via sodium symport (URIt4)
   Sodium [extracellular space] + Uridine [extracellular space] => Sodium [cytosol] + Uridine [cytosol]
   Genes: WP_063974827.1

Genes: WP_018394958.1, WP_063975452.1, WP_018394501.1, WP_063975237.1, WP_063974827.1, WP_063974532.1, WP_018393598.1, WP_063974767.1, WP_034289937.1, WP_018392207.1, WP_018393721.1, WP_026221645.1, WP_063974433.1, WP_063974434.1, WP_018394256.1, WP_018394257.1, WP_018394260.1, WP_018394261.1, WP_018394262.1, WP_063974626.1, WP_063974627.1, WP_063974628.1, WP_063974976.1, WP_018395755.1, WP_018392889.1, WP_094777251.1, WP_063974615.1, WP_063975606.1